One subsystem of EMBL GEMs Carnobacterium pleistocenium FTR1, a genome-scale metabolic model of Carnobacterium pleistocenium FTR1: 4 reactions and 5 genes.
The model file names no subsystems; reactions are grouped by the subsystem or pathway that their identifiers have in BiGG, VMH, KEGG or MetaCyc, so a group may be only a fragment of its pathway.

reaction | equation | compartment | EC | gene rule | PMID
Malic enzyme (NAD) | L-Malate + Nicotinamide adenine dinucleotide → CO2 + Nicotinamide adenine dinucleotide - reduced + Pyruvate | cytosol | 1.1.1.39 | WP_035050958.1 or WP_035052313.1 | -
Malic enzyme (NADP) | L-Malate + Nicotinamide adenine dinucleotide phosphate → CO2 + Nicotinamide adenine dinucleotide phosphate - reduced + Pyruvate | cytosol | 1.1.1.40 | WP_035052313.1 | -
Inorganic diphosphatase | H2O + Diphosphate → H+ + 2 Phosphate | cytosol | 3.6.1.1 | WP_035052678.1 or WP_035053834.1 | -
Phosphoenolpyruvate carboxykinase | ATP + Oxaloacetate → ADP + CO2 + Phosphoenolpyruvate | cytosol | 4.1.1.49 | WP_035052505.1 | -

Genes: WP_035050958.1, WP_035052313.1, WP_035052678.1, WP_035053834.1, WP_035052505.1

Subsystem: Anaplerotic Reactions